# Aminobenzoate degradation - Hydrogenobaculum sp. Y04AAS1
KEGG pathway hya00627
Organism: Hydrogenobaculum sp. Y04AAS1 (Prokaryotes > Bacteria > Aquificota > Hydrogenobaculum)
Projected from a reference pathway through KEGG orthologs, so not all of it need apply to this organism.
Class: Metabolism > Xenobiotics biodegradation and metabolism

Reactions:
  Benzoyl phosphate => Benzoate. Benzoyl phosphate + H2O <=> Benzoate + Orthophosphate (R01421, EC 3.6.1.7). Catalysed by acylphosphatase: HY04AAS1_0163.
  Phenol => 4-Hydroxybenzoate. 4-Hydroxybenzoate <=> Phenol + CO2 (R01238, EC 4.1.1.61). Catalysed by flavin prenyltransferase: HY04AAS1_1506.
